A KEGG organism pathway
Organism: Pongo abelii (Sumatran orangutan) (Eukaryotes > Animals > Mammals > Primates) (part 1 of 2)
Genes are placed on KEGG's reference pathway by orthology. The organism may not use every step.

## Interactions and regulation (reference wiring, genes placed by orthology)
  Protein binds UBA52 group (UBA52, RPS27A, UBB, UBC, 100432760 [RP-L40e], 100936862 [RP-L40e], 103889168 [RP-L40e], 100451360 [RP-S27Ae], 100455469 [RP-S27Ae], 100461061 [RP-S27Ae]).
  PRNP inhibits the complex of PSMA6 group (PSMA6, PSMA2, PSMA4, PSMA7, PSMA8, PSMA5, PSMA1, PSMA3, PSMB6, PSMB7, PSMB3, PSMB2, PSMB5, PSMB1, PSMB4, 100441663 [PSMA1], 100454868 [PSMB3], 100457600 [PSMB5], 100436515 [PSMB1]) + PSMC2 group (PSMC2, PSMC1, PSMC4, PSMC6, PSMC3, PSMC5, PSMD2, PSMD1, PSMD3, PSMD9, PSMD12, PSMD11, PSMD6, PSMD7, PSMD13, PSMD4, PSMD14, PSMD8, ADRM1, SEM1, 100453576 [PSMC1], 100939541 [PSMC1], 134762139 [PSMC1], 100448201 [PSMC6], 103892083 [PSMC6]).
  SOD1 inhibits the complex of PSMA6 group + PSMC2 group.
  SNCA inhibits the complex of PSMA6 group + PSMC2 group.
  Amyloid beta protein 40/Amyloid beta protein 42 inhibits the complex of PSMA6 group + PSMC2 group.
  HTT inhibits the complex of PSMA6 group + PSMC2 group.
  TARDBP indirectly activates PSMA6 group.
  Amyloid beta protein 40/Amyloid beta protein 42 activates CHRM1/CHRM3/CHRM5 and GRIN1 group (GRIN1, GRIN2A, GRIN2B, GRIN2C, GRIN2D).
  Amyloid beta protein 40/Amyloid beta protein 42 indirectly activates GRM5.
  CHRM1/CHRM3/CHRM5 activates GNAQ/129052407 [GNAQ].
  GNAQ/129052407 [GNAQ] activates PLCB1 group (PLCB1, PLCB2, PLCB3, PLCB4, PLCG1).
  PLCB1 group activates Diacylglycerol and D-myo-Inositol 1,4,5-trisphosphate.
  Diacylglycerol activates PRKCA/PRKCB/PRKCG.
  PRKCA/PRKCB/PRKCG inhibits TRPC3.
  D-myo-Inositol 1,4,5-trisphosphate activates ITPR1/ITPR2/ITPR3.
  GRM5 activates GNAQ/129052407 [GNAQ].
  Acetylcholine activates CHRM1/CHRM3/CHRM5.
  SPTBN2 inhibits GRM1 by phosphorylation.
  GRM1 activates GNAQ/129052407 [GNAQ].
  UBE2L3/UBE2L6 binds UBA52 group.
  PRNP indirectly activates GRIN1 group.
  PSEN1/PSEN2 activates ITPR1/ITPR2/ITPR3 and RYR1/RYR2/RYR3.
  VAPB inhibits ATF6.
  ATF6 induces expression of DDIT3, HSPA5/100453391 [HSPA5] and XBP1.
  UBA1/UBA7 binds UBA52 group.
  L-Glutamate activates GRM5, GRIN1 group and GRIA1 group (GRIA1, GRIA2, GRIA3, GRIA4).
  PDYN activates GRIN1 group.
  HTT has lost its interaction with DLG4.
  DLG4 activates GRIN1 group.
  PRKN activates PLCB1 group.
  HTT activates ITPR1/ITPR2/ITPR3.
  ATXN2 group (ATXN2, ATXN2L, ATXN3, ATXN3L) activates ITPR1/ITPR2/ITPR3.
  Calcium cation activates CALM1 group (CALM1, CALM3, CALM2, CALML5, CALML3, CALML6, CALML4, 100455662 [CALM], 103892390 [CALM]).
  CALM1 group activates PPP3CA group (PPP3CA, PPP3CB, PPP3CC, PPP3R2, PPP3R1).
  PPP3CA group activates BAD by dephosphorylation.
  BAD indirectly activates CYCS group (CYCS, 100445149 [CYC], 100446348 [CYC], 100462404 [CYC], 112128551 [CYC], 112128606 [CYC], 112128607 [CYC], 112130824 [CYC], 112132396 [CYC], 112133797 [CYC], 112134371 [CYC], 112134675 [CYC], 112134685 [CYC], 112134960 [CYC], 112135506 [CYC], 134759925 [CYC]).
  CYCS group activates CASP9.
  CASP9 activates CASP3.
  SOD1 inhibits HSPA5/100453391 [HSPA5].
  HSPA5/100453391 [HSPA5] inhibits ATF6, ERN1 and EIF2AK3.
  ERN1 activates XBP1 and TRAF2.
  TRAF2 activates MAP3K5 and 100436165 [CASP12]/100938140 [CASP12].
  MAP3K5 activates MAP2K7.
  MAP2K7 activates MAPK10/MAPK8/MAPK9 by phosphorylation.
  XBP1 induces expression of DDIT3.
  EIF2AK3 activates EIF2S1.
  EIF2S1 activates ATF4/100431578 [ATF4].
  ATF4/100431578 [ATF4] induces expression of DDIT3.
  SNCA inhibits HSPA5/100453391 [HSPA5].
  Amyloid beta protein 40/Amyloid beta protein 42 activates CACNA1B group (CACNA1B, CACNA1C, CACNA1D, CACNA1F, CACNA1S) and CHRNA7.
  PRNP inhibits CACNA1B group.
  HTT inhibits STX1A.
  STX1A inhibits CACNA1B group.
  PRNP inhibits HSPA5/100453391 [HSPA5].
  HTT activates MAP3K10.
  MAP3K10 activates MAP2K7 by phosphorylation.
  Rotenone inhibits ND1 group (ND1, ND2, ND3, ND4, ND4L, ND5, ND6, NDUFV1, NDUFV2, NDUFV3, NDUFA1, NDUFA2, NDUFA3, COXFA4L2, COXFA4, NDUFA5, NDUFA6, NDUFA7, NDUFA8, NDUFA9, NDUFA10, NDUFAB1, NDUFA11, NDUFA12, NDUFA13, NDUFB1, NDUFB2, NDUFB3, NDUFB4, NDUFB5, NDUFB6, NDUFB7, NDUFB8, NDUFB9, NDUFB10, NDUFB11, NDUFS1, NDUFS2, NDUFS3, NDUFS4, NDUFS5, NDUFS5P7, NDUFS6, NDUFS7, NDUFS8, NDUFC1, NDUFC2, 129058821 [ND6], 100454965 [NDUFA2], 103889157 [NDUFA3], 103892658 [NDUFA3], 129049583 [NDUFA3], 100440996 [NDUFA4], 112130742 [NDUFA4], 112134886 [NDUFA4], 112135428 [NDUFA4], 100433299 [NDUFA5], 100448660 [NDUFA5], 100459464 [NDUFA5], 134761813 [NDUFA5], 100447369 [NDUFB3], 103890345 [NDUFB4], 100441176 [NDUFB5], 100432124 [NDUFS4], 100437218 [NDUFS5], 100443000 [NDUFS5]).
  1-Methyl-4-phenylpyridinium inhibits ND1 group.
  PINK1 inhibits ND1 group.
  SNCA inhibits ND1 group.
  FADD activates CASP8.
  CASP8 activates BID.
  BID activates BAX and BAK1/100460189 [BAK].
  TARDBP inhibits ND1 group.
  LRRK2 indirectly activates CYCS group.
  HTT has lost its interaction with the complex of HIP1 + IFT57 + CASP8.
  The complex of HIP1 + IFT57 + CASP8 activates CASP3.
  100436165 [CASP12]/100938140 [CASP12] activates CASP3.
  Maneb inhibits UQCRFS1 group (UQCRFS1, CYTB, CYC1, UQCRC1, UQCRC2, UQCRH, UQCRB, UQCRQ, UQCR10, UQCR11, 100451861 [QCR2], 103889540 [QCR2], 100458370 [QCR6], 100440809 [QCR7], 100939357 [QCR7], 100441037 [QCR8], 100445826 [QCR9]).
  SOD1 inhibits VDAC1/100435393 [VDAC1] and TOMM40L/TOMM40/100455036 [TOM40].
  SOD1 indirectly activates Superoxide/Hydrogen peroxide.
  Amyloid beta protein 40/Amyloid beta protein 42 inhibits COX3 group (COX3, COX1, COX2, COX4I1, COX4I2, COX5A, COX5B, COX6A2, COX6A1, COX6B1, COX6B2, COX6C, COX7A1, COX7A2, COX7B, COX7B2, COX7C, COX8A, COX8C, 100431194 [COX5A], 100459812 [COX5A], 100439561 [COX5B], 112130512 [COX6C], 129058855 [COX7A], 112128708 [COX7B], 112128610 [COX7C], 112134903 [COX7C], 129048375 [COX7C]).
  HTT inhibits SDHA group (SDHA, SDHB, SDHC, SDHD, 100446843 [SDHA], 100937193 [SDHD]) and UQCRFS1 group.
  BCL2 inhibits VDAC1/100435393 [VDAC1].
  HTRA2 inhibits CYCS group.
  TRAP1 inhibits CYCS group.
  APAF1 activates CASP9.
  PINK1 has lost its interaction with PRKN.
  PRKN has lost its interaction with MFN1/MFN2.
  Amyloid beta protein 40/Amyloid beta protein 42 activates PPID.
  Amyloid beta protein 40/Amyloid beta protein 42 inhibits HSD17B10.
  HSD17B10 activates VDAC1 group (VDAC1, SLC25A5, SLC25A31, SLC25A4, SLC25A6, PPIF, VDAC2, VDAC3, 100435393 [VDAC1], 100445983 [SLC25A4S]).
  VDAC1 group indirectly activates CYCS group.
  PPID activates VDAC1 group.
  PARK7 has lost its interaction with BCL2L1.
  BCL2L1 has lost its interaction with BAX.
  BAX indirectly activates CYCS group.
  PRKN has lost its interaction with BAX.
  TNF activates TNFRSF1A/TNFRSF1B.
  TNFRSF1A/TNFRSF1B activates DAXX.
  DAXX activates MAP3K5.
  MAP3K5 activates MAP2K3 and MAP2K6 by phosphorylation.
  MAP2K3 activates MAPK12 group (MAPK12, MAPK11, MAPK14, MAPK13) by phosphorylation.
  MAP2K6 activates MAPK12 group by phosphorylation.
  OPTN has lost its interaction with MAP1LC3A group (MAP1LC3A, MAP1LC3B, MAP1LC3C, 100461261 [MAP1LC], 100939510 [MAP1LC]).
  NEFL inhibits KIF5B group (KIF5B, KIF5A, KIF5C, KLC2, KLC4, KLC3, KLC1).
  The complex of TBK1 + TANK activates SMCR8 by phosphorylation.
  The complex of TBK1 + TANK has lost its interaction with SQSTM1.
  SQSTM1 has lost its interaction with MAP1LC3A group.
  RAB1A has lost its interaction with C9orf72.
  C9orf72 has lost its interaction with the complex of ULK1/ULK2 + ATG13 + ATG101.
  The complex of ULK1/ULK2 + ATG13 + ATG101 activates the complex of BECN1/BECN2 + PIK3R4 by phosphorylation.
  AMBRA1 activates BECN1/BECN2 by phosphorylation.
  HTT inhibits BECN1/BECN2.
  ATXN3/ATXN3L has lost its interaction with BECN1/BECN2.
  ALS2 has lost its interaction with RAB5A.
  ALS2 binds RAC1.
  PSEN1 activates GSK3B.
  GSK3B inhibits KIF5B group by phosphorylation.
  NEFM inhibits KIF5B group.
  NEFH inhibits KIF5B group.
  MTOR inhibits ULK1/ULK2.
  ATG101 activates RB1CC1 by phosphorylation.
  The complex of BECN1/BECN2 + PIK3R4 + NRBF2 + PIK3C3 + ATG14 activates 1-Phosphatidyl-1D-myo-inositol 3-phosphate.
  1-Phosphatidyl-1D-myo-inositol 3-phosphate activates WIPI2/WIPI1 and ZFYVE1.
  ATG2B/ATG2A binds WIPI2/WIPI1.
  Calcium cation activates PPP3CA group and CAPN1/CAPN2.
  CAPN1/CAPN2 activates CDK5R1.
  PPP3CA group activates GSK3B.
  GSK3B activates MAPT by phosphorylation.
  MAPT inhibits TUBAL3 group (TUBAL3, TUBA3E, TUBA8, TUBA1B, TUBA1A, TUBA4A, 100434822 [TUBA], 100439869 [TUBA], 100446260 [TUBA], 112129091 [TUBA]) and TUBB group (TUBB, TUBB4B, TUBB1, TUBB4A, TUBB6, TUBB2A, TUBB8, 100434432 [TUBB], 100441382 [TUBB], 100452448 [TUBB], 100452886 [TUBB], 134759675 [TUBB]).
  CALM1 group activates CAMK2A group (CAMK2A, CAMK2B, CAMK2D, CAMK2G).
  CAMK2A group activates MAPT by phosphorylation.
  CDK5R1 activates MAPT by phosphorylation.
  PRNP activates GSK3B and CSNK2A1/CSNK2A2/CSNK2B.
  CSNK2A1/CSNK2A2/CSNK2B inhibits KIF5B group by phosphorylation.
  HTT activates MAPK10/MAPK8/MAPK9.
  MAPK10/MAPK8/MAPK9 inhibits KIF5B group by phosphorylation.
  FZD7 group (FZD7, FZD1, FZD2, FZD3, FZD4, FZD5, FZD8, FZD6, FZD9, FZD10) activates DVL3/DVL2/DVL1.
  DVL3/DVL2/DVL1 inhibits GSK3B.
  GSK3B inhibits CTNNB1 by phosphorylation.
  CDK5 activates MAPT by phosphorylation.
  SOD1 inhibits DNAH1 group (DNAH1, DNAH8, DNAH9, DNAH14, DNAH12, DNAH2, DNAH6, DNAH3, DNAH17, DNAH7, DNAH10, DNAH11, DNAH5, DNALI1, DNAI1, DNAI2, DNAL1, DNAL4).
  Amyloid beta protein 40/Amyloid beta protein 42 activates AGER.
  Amyloid beta protein 40/Amyloid beta protein 42 indirectly activates DKK1/DKK4/DKK2.
  DKK1/DKK4/DKK2 inhibits WNT1 group (WNT1, WNT2, WNT2B, WNT3, WNT3A, WNT4, WNT5B, WNT5A, WNT6, WNT7A, WNT7B, WNT8A, WNT8B, WNT9A, WNT9B, WNT10B, WNT10A, WNT11, WNT16).
  WNT1 group activates the complex of LRP5/LRP6 + FZD7 group.
  AGER activates HRAS/KRAS/NRAS and NOX1/CYBB/NOX4.
  NOX1/CYBB/NOX4 activates Superoxide.
  Superoxide activates RELA/NFKB1.
  RELA/NFKB1 induces expression of NOS2, PTGS2, TNF, IL6, IL1A/IL1B and CSF1.
  HRAS/KRAS/NRAS activates ARAF/BRAF/RAF1.
  ARAF/BRAF/RAF1 activates MAP2K1/MAP2K2 by phosphorylation.
  MAP2K1/MAP2K2 activates MAPK1/MAPK3 by phosphorylation.
  [Protein]-N(epsilon)-(carboxymethyl)lysine/[Protein]-N(epsilon)-(carboxyethyl)lysine/[Protein]-pyrraline activates AGER.

## Genes
  WNT2 (100137034): protein Wnt-2 precursor [K00182]
  WNT2B (100460815): protein Wnt-2b isoform X1 [K00182]
  SDHA (100173631): succinate dehydrogenase [ubiquinone] flavoprotein subunit, mitochondrial precursor [K00234; EC 1.3.5.1]
  100446843: LOW QUALITY PROTEIN: succinate dehydrogenase [ubiquinone] flavoprotein subunit, mitochondrial-like [K00234; EC 1.3.5.1]
  SDHB (100437700): succinate dehydrogenase [ubiquinone] iron-sulfur subunit, mitochondrial [K00235; EC 1.3.5.1]
  SDHC (100936632): succinate dehydrogenase cytochrome b560 subunit, mitochondrial isoform X1 [K00236]
  SDHD (100172275): succinate dehydrogenase [ubiquinone] cytochrome b small subunit, mitochondrial [K00237]
  100937193: succinate dehydrogenase (ubiquinone) membrane anchor subunit [K00237]
  WNT3 (100431449): proto-oncogene Wnt-3 [K00312]
  WNT3A (100448240): protein Wnt-3a isoform X1 [K00312]
  WNT4 (100436330): protein Wnt-4 [K00408]
  WNT4 (129047295): protein Wnt-4 [K00408]
  UQCRFS1 (100459356): cytochrome b-c1 complex subunit Rieske, mitochondrial [K00411; EC 7.1.1.8]
  CYTB (808483): cytochrome b [K00412]
  CYC1 (100451363): ubiquinol-cytochrome c reductase cytochrome c1 subunit [K00413]
  UQCRC1 (100452425): cytochrome b-c1 complex subunit 1, mitochondrial [K00414]
  100451861: cytochrome b-c1 complex subunit 2, mitochondrial-like [K00415]
  UQCRC2 (100456655): cytochrome b-c1 complex subunit 2, mitochondrial [K00415]
  103889540: cytochrome b-c1 complex subunit 2, mitochondrial-like isoform X1 [K00415]
  UQCRH (100450040): ubiquinol-cytochrome c reductase subunit 6 [K00416]
  100458370: ubiquinol-cytochrome c reductase subunit 6 [K00416]
  UQCRB (100172279): cytochrome b-c1 complex subunit 7 [K00417]
  100440809: ubiquinol-cytochrome c reductase subunit 7 [K00417]
  100939357: ubiquinol-cytochrome c reductase subunit 7 [K00417]
  UQCRQ (100173822): cytochrome b-c1 complex subunit 8 [K00418]
  100441037: ubiquinol-cytochrome c reductase subunit 8 [K00418]
  UQCR10 (100173591): ubiquinol-cytochrome c reductase complex (7.2 kD) [K00419]
  100445826: ubiquinol-cytochrome c reductase subunit 9 [K00419]
  UQCR11 (100173092): cytochrome b-c1 complex subunit 10 [K00420]
  GPX3 (100171486): glutathione peroxidase 3 precursor [K00432; EC 1.11.1.9]
  GPX2 (100171975): glutathione peroxidase 2 [K00432; EC 1.11.1.9]
  GPX1 (100438450): glutathione peroxidase 1 isoform X1 [K00432; EC 1.11.1.9]
  GPX6 (100442275): LOW QUALITY PROTEIN: glutathione peroxidase 6 [K00432; EC 1.11.1.9]
  GPX5 (100442641): epididymal secretory glutathione peroxidase isoform X1 [K00432; EC 1.11.1.9]
  GPX8 (100445816): probable glutathione peroxidase 8 isoform X2 [K00432; EC 1.11.1.9]
  GPX7 (100448003): glutathione peroxidase 7 [K00432; EC 1.11.1.9]
  WNT5B (100174132): protein Wnt-5b precursor [K00444]
  WNT5A (100447525): protein Wnt-5a isoform X1 [K00444]
  WNT6 (100440643): protein Wnt-6 [K00445]
  WNT7A (100441147): protein Wnt-7a [K00572]
  WNT7B (100451196): protein Wnt-7b isoform X1 [K00572]
  WNT8A (100448766): protein Wnt-8a isoform X1 [K00714]
  WNT8B (100450268): protein Wnt-8b [K00714]
  PIK3C3 (100445919): phosphatidylinositol 3-kinase catalytic subunit type 3 isoform X1 [K00914; EC 2.7.1.137]
  WNT9A (100452135): protein Wnt-9a [K01064]
  WNT9B (100462535): protein Wnt-9b isoform X1 [K01064]
  PLCG1 (100450941): 1-phosphatidylinositol 4,5-bisphosphate phosphodiesterase gamma-1 isoform X3 [K01116; EC 3.1.4.11]
  WNT10B (100440744): protein Wnt-10b [K01357]
  WNT10A (100441013): protein Wnt-10a [K01357]
  CAPN1 (100174090): calpain-1 catalytic subunit [K01367; EC 3.4.22.52]
  WNT11 (100443554): protein Wnt-11 [K01384]
  WNT16 (100452466): protein Wnt-16 [K01558]
  APAF1 (100459074): apoptotic protease-activating factor 1 [K02084]
  APC (100431482): adenomatous polyposis coli protein isoform X2 [K02085]
  APC2 (100435472): adenomatous polyposis coli protein 2 isoform X1 [K02085]
  CDK5 (100442658): cyclin-dependent-like kinase 5 [K02090; EC 2.7.11.22]
  CTNNB1 (100173739): catenin beta-1 [K02105]
  ATP8 (808474): ATP synthase F0 subunit 8 [K02125]
  ATP6 (808485): ATP synthase F0 subunit 6 [K02126]
  ATP5PB (100171475): ATP synthase F(0) complex subunit B1, mitochondrial precursor [K02127]
  ATP5MC3 (100171455): ATP synthase F(0) complex subunit C3, mitochondrial precursor [K02128]
  ATP5MC2 (100172599): ATP synthase F(0) complex subunit C2, mitochondrial precursor [K02128]
  100438813: F-type H+-transporting ATPase subunit c [K02128]
  ATP5MC1 (100450621): ATP synthase F(0) complex subunit C1, mitochondrial [K02128]
  100454018: F-type H+-transporting ATPase subunit c [K02128]
  129049334: F-type H+-transporting ATPase subunit c [K02128]
  ATP5PF (100172310): ATP synthase-coupling factor 6, mitochondrial precursor [K02131]
  ATP5F1A (100173854): ATP synthase subunit alpha, mitochondrial precursor [K02132]
  ATP5F1B (100457861): ATP synthase subunit beta, mitochondrial [K02133; EC 7.1.2.2]
  ATP5F1D (100461440): ATP synthase subunit delta, mitochondrial [K02134]
  ATP5F1E (103888842): ATP synthase subunit epsilon, mitochondrial [K02135]
  112128617: uncharacterized protein LOC112128617 [K02135]
  134759864: F-type H+-transporting ATPase subunit epsilon [K02135]
  ATP5F1C (100447834): ATP synthase subunit gamma, mitochondrial isoform X1 [K02136]
  ATP5PO (100172045): ATP synthase subunit O, mitochondrial precursor [K02137]
  ATP5PD (100440784): ATP synthase subunit d, mitochondrial [K02138]
  100458685: F-type H+-transporting ATPase subunit d [K02138]
  AXIN1 (100434225): axin-1 isoform X1 [K02157]
  BAD (100454097): bcl2-associated agonist of cell death isoform X2 [K02158]
  BAX (100450682): apoptosis regulator BAX isoform X2 [K02159]
  BCL2 (100938429): apoptosis regulator Bcl-2 [K02161]
  DKK1 (100435550): dickkopf 1/2/4 [K02165]
  DKK4 (100442184): dickkopf 1/2/4 [K02165]
  DKK2 (100445173): dickkopf 1/2/4 [K02165]
  CALM1 (100172680): calmodulin-1 [K02183]
  CALM3 (100172890): calmodulin [K02183]
  CALM2 (100173214): calmodulin-2 [K02183]
  CALML5 (100436432): calmodulin-like protein 5 [K02183]
  CALML3 (100436811): calmodulin-like protein 3 [K02183]
  CALML6 (100444426): calmodulin-like protein 6 isoform X1 [K02183]
  CALML4 (100451658): calmodulin-like protein 4 isoform X1 [K02183]
  100455662: calmodulin-alpha-like [K02183]
  103892390: calmodulin-like [K02183]
  CASP3 (100435491): caspase-3 [K02187; EC 3.4.22.56]
  FZD2 (100452043): frizzled-2 [K02235]
  COX1 (808482): cytochrome c oxidase subunit I [K02256; EC 7.1.1.9]
  COX2 (808475): cytochrome c oxidase subunit II [K02261]
  COX3 (808480): cytochrome c oxidase subunit III [K02262]
  COX4I1 (100173464): cytochrome c oxidase subunit 4 isoform 1, mitochondrial [K02263]
  COX4I2 (100448759): cytochrome c oxidase subunit 4 [K02263]
  100431194: cytochrome c oxidase subunit 5A, mitochondrial-like [K02264]
  100459812: cytochrome c oxidase subunit 5a [K02264]
  COX5A (100461926): cytochrome c oxidase subunit 5a [K02264]
  COX5B (100171718): cytochrome c oxidase subunit 5B, mitochondrial precursor [K02265]
  100439561: cytochrome c oxidase subunit 5b [K02265]
  COX5B (129388377): cytochrome c oxidase subunit 5B [K02265]
  COX6A2 (100172268): cytochrome c oxidase subunit 6A2, mitochondrial precursor [K02266]
  COX6A1 (103892145): cytochrome c oxidase subunit 6A1, mitochondrial [K02266]
  COX6B1 (100172105): cytochrome c oxidase subunit 6B1 [K02267]
  COX6B2 (100451317): cytochrome c oxidase subunit 6b [K02267]
  COX6C (100172239): cytochrome c oxidase subunit 6C [K02268]
  112130512: cytochrome c oxidase subunit 6c [K02268]
  COX7A1 (100434042): cytochrome c oxidase subunit 7a [K02270]
  COX7A2 (100462105): cytochrome c oxidase subunit 7a [K02270]
  129058855: cytochrome c oxidase subunit 7a [K02270]
  COX7B (100172849): cytochrome c oxidase subunit 7B, mitochondrial precursor [K02271]
  COX7B2 (100451432): cytochrome c oxidase subunit 7b [K02271]
  112128708: cytochrome c oxidase subunit 7b [K02271]
  COX7C (100174116): cytochrome c oxidase subunit 7C, mitochondrial [K02272]
  112128610: cytochrome c oxidase subunit 7c [K02272]
  112134903: cytochrome c oxidase subunit 7c [K02272]
  129048375: cytochrome c oxidase subunit 7c [K02272]
  COX8A (100172325): cytochrome c oxidase subunit 8A, mitochondrial [K02273]
  COX8C (100450286): cytochrome c oxidase subunit 8 [K02273]
  DAXX (100433571): death domain-associated protein 6 isoform X1 [K02308]
  FZD3 (100457942): frizzled-3 [K02329]
  DVL3 (100448038): segment polarity protein dishevelled homolog DVL-3 isoform X1 [K02353]
  DVL2 (100454011): segment polarity protein dishevelled homolog DVL-2 isoform X2 [K02353]
  DVL1 (100454488): segment polarity protein dishevelled homolog DVL-1 isoform X1 [K02353]
  FZD4 (100447615): frizzled-4 [K02354]
  FADD (100439256): FAS-associated death domain protein [K02373]
  FZD5 (100458618): frizzled-5 [K02375]
  FZD8 (112135184): frizzled-8 [K02375]
  FZD6 (100172142): frizzled-6 precursor [K02376]
  FZD7 (100437467): frizzled-7 [K02432]
  FZD1 (100444369): frizzled-1 [K02432]
  NFKB1 (100461595): nuclear factor NF-kappa-B p105 subunit isoform X3 [K02580]
  PRKCA (100434355): protein kinase C alpha type isoform X2 [K02677; EC 2.7.11.13]
  PSMA1 (100171670): proteasome subunit alpha type-1 [K02725; EC 3.4.25.1]
  100441663: 20S proteasome subunit alpha 6 [K02725; EC 3.4.25.1]
  PSMA2 (100437528): proteasome subunit alpha type-2 [K02726; EC 3.4.25.1]
  PSMA3 (100434960): proteasome subunit alpha type-3 [K02727; EC 3.4.25.1]
  PSMA4 (100456079): proteasome subunit alpha type-4 isoform X1 [K02728; EC 3.4.25.1]
  PSMA5 (100458349): proteasome subunit alpha type-5 isoform X1 [K02729; EC 3.4.25.1]
  PSMA6 (100456890): proteasome subunit alpha type-6 isoform X1 [K02730; EC 3.4.25.1]
  PSMA7 (100171943): proteasome subunit alpha type-7 [K02731; EC 3.4.25.1]
  PSMA8 (100446297): proteasome subunit alpha type-7-like isoform X1 [K02731; EC 3.4.25.1]
  100436515: proteasome subunit beta type-1 [K02732; EC 3.4.25.1]
  PSMB1 (100437390): proteasome subunit beta type-1 [K02732; EC 3.4.25.1]
  PSMB2 (100443078): proteasome subunit beta type-2 isoform X1 [K02734; EC 3.4.25.1]
  100454868: 20S proteasome subunit beta 3 [K02735; EC 3.4.25.1]
  PSMB3 (100459476): proteasome subunit beta type-3 [K02735; EC 3.4.25.1]
  PSMB4 (100454115): proteasome subunit beta type-4 [K02736; EC 3.4.25.1]
  PSMB5 (100173015): proteasome subunit beta type-5 precursor [K02737; EC 3.4.25.1]
  100457600: proteasome subunit beta type-5-like [K02737; EC 3.4.25.1]
  PSMB6 (100458127): proteasome subunit beta type-6 isoform X1 [K02738; EC 3.4.25.1]
  PSMB7 (100450130): proteasome subunit beta type-7 [K02739; EC 3.4.25.1]
  HRAS (100459427): GTPase HRas isoform X1 [K02833]
  FZD9 (100438736): frizzled-9 [K02842]
  FZD10 (100442825): frizzled-10 [K02842]
  UBA52 (100171555): 60S ribosomal protein L40 [K02927]
  100432760: ubiquitin-like isoform X1 [K02927]
  100936862: LOW QUALITY PROTEIN: ubiquitin-like [K02927]
  103889168: ubiquitin-ribosomal protein eL40 fusion protein-like [K02927]
  RPS27A (100446782): ubiquitin-ribosomal protein eS31 fusion protein [K02977]
  100451360: ubiquitin-ribosomal protein eS31 fusion protein-like [K02977]
  100455469: ubiquitin-40S ribosomal protein S27a [K02977]
  100461061: ubiquitin-ribosomal protein eS31 fusion protein-like [K02977]
  PSMD2 (100172819): 26S proteasome regulatory subunit N1 [K03028]
  PSMD4 (103891472): 26S proteasome regulatory subunit N10 [K03029]
  PSMD14 (100435593): 26S proteasome non-ATPase regulatory subunit 14 [K03030]
  PSMD8 (100171816): 26S proteasome regulatory subunit N12 [K03031]
  PSMD1 (100173695): 26S proteasome regulatory subunit N2 [K03032]
  PSMD3 (100442855): 26S proteasome regulatory subunit N3 [K03033]
  PSMD12 (100172410): 26S proteasome regulatory subunit N5 [K03035]
  PSMD11 (100448140): 26S proteasome regulatory subunit N6 [K03036]
  PSMD6 (100451918): 26S proteasome regulatory subunit N7 [K03037]
  PSMD7 (100437706): 26S proteasome regulatory subunit N8 [K03038]
  PSMD13 (100454341): 26S proteasome regulatory subunit N9 [K03039]
  PSMC2 (100173102): 26S proteasome regulatory subunit T1 [K03061]
  PSMC1 (100433781): 26S proteasome regulatory subunit 4 [K03062]
  100453576: 26S proteasome regulatory subunit T2 [K03062]
  100939541: 26S proteasome regulatory subunit T2 [K03062]
  134762139: 26S proteasome regulatory subunit T2 [K03062]
  PSMC4 (100441277): 26S proteasome regulatory subunit T3 [K03063]
  PSMC6 (100445379): 26S proteasome regulatory subunit T4 [K03064]
  100448201: 26S proteasome regulatory subunit T4 [K03064]
  103892083: 26S proteasome regulatory subunit T4 [K03064]
  PSMC3 (100448468): 26S proteasome regulatory subunit T5 [K03065]
  PSMC5 (100174487): 26S proteasome regulatory subunit T6 [K03066]
  LRP5 (100449188): low-density lipoprotein receptor-related protein 5 isoform X1 [K03068]
  LRP6 (100452008): low-density lipoprotein receptor-related protein 6 isoform X1 [K03068]
  FRAT1 (100461775): proto-oncogene FRAT1 [K03069]
  GSK3B (100447772): glycogen synthase kinase-3 beta isoform X1 [K03083; EC 2.7.11.26]
  FRAT2 (100462141): GSK-3-binding protein FRAT2 [K03096]
  CSNK2A1 (100173187): casein kinase II subunit alpha [K03097; EC 2.7.11.1]
  CSNK2A2 (100450298): casein kinase II subunit alpha' isoform X1 [K03097; EC 2.7.11.1]
  CSNK2B (100452206): casein kinase II subunit beta [K03115]
  TNF (100447558): tumor necrosis factor [K03156]
  TNFRSF1A (100438667): tumor necrosis factor receptor superfamily member 1A [K03158]
  TRAF2 (100458089): TNF receptor-associated factor 2 [K03173; EC 2.3.2.27]
  UBA1 (100461474): ubiquitin-like modifier-activating enzyme 1 isoform X2 [K03178; EC 6.2.1.45]
  WNT1 (100441356): proto-oncogene Wnt-1 [K03209]
  EIF2S1 (100174029): eukaryotic translation initiation factor 2 subunit 1 [K03237]
  CAT (100171588): catalase [K03781; EC 1.11.1.6]
  CAPN2 (100445754): calpain-2 catalytic subunit [K03853; EC 3.4.22.53]
  CAPN2 (129047251): calpain-2 catalytic subunit [K03853; EC 3.4.22.53]
  ND1 (808473): NADH dehydrogenase subunit 1 [K03878; EC 7.1.1.2]
  ND2 (808478): NADH dehydrogenase subunit 2 [K03879; EC 7.1.1.2]
  ND3 (808479): NADH dehydrogenase subunit 3 [K03880; EC 7.1.1.2]
  ND4 (808481): NADH dehydrogenase subunit 4 [K03881; EC 7.1.1.2]
  ND4L (808477): NADH dehydrogenase subunit 4L [K03882; EC 7.1.1.2]
  ND5 (808484): NADH dehydrogenase subunit 5 [K03883; EC 7.1.1.2]
  129058821: NADH-ubiquinone oxidoreductase chain 6 [K03884; EC 7.1.1.2]
  ND6 (808476): NADH dehydrogenase subunit 6 [K03884; EC 7.1.1.2]
  NDUFS1 (100172962): NADH-ubiquinone oxidoreductase 75 kDa subunit, mitochondrial precursor [K03934; EC 7.1.1.2]
  NDUFS2 (100461547): NADH dehydrogenase [ubiquinone] iron-sulfur protein 2, mitochondrial isoform X1 [K03935; EC 7.1.1.2]
  NDUFS3 (100446873): NADH dehydrogenase [ubiquinone] iron-sulfur protein 3, mitochondrial [K03936; EC 7.1.1.2]
  NDUFS4 (100172316): NADH dehydrogenase [ubiquinone] iron-sulfur protein 4, mitochondrial precursor [K03937]
  100432124: NADH dehydrogenase (ubiquinone) Fe-S protein 4 [K03937]
  NDUFS5 (100173291): NADH dehydrogenase [ubiquinone] iron-sulfur protein 5 [K03938]
  100437218: NADH dehydrogenase (ubiquinone) Fe-S protein 5 [K03938]
  100443000: NADH dehydrogenase (ubiquinone) Fe-S protein 5 [K03938]
  NDUFS5P7 (112129629): NADH dehydrogenase (ubiquinone) Fe-S protein 5 [K03938]
  NDUFS6 (100437121): NADH dehydrogenase [ubiquinone] iron-sulfur protein 6, mitochondrial [K03939]
  NDUFS7 (100173971): NADH dehydrogenase [ubiquinone] iron-sulfur protein 7, mitochondrial precursor [K03940; EC 7.1.1.2]
  NDUFS8 (100172255): NADH dehydrogenase [ubiquinone] iron-sulfur protein 8, mitochondrial precursor [K03941; EC 7.1.1.2]

Name of this pathway: Pathways of neurodegeneration - multiple diseases - Pongo abelii (Sumatran orangutan)
KEGG pathway pon05022
Class: Human Diseases > Neurodegenerative disease
